Ethylene biosynthesis via 2-oxoglutarate in Pseudomonas berkeleyensis

Class: Alkene biosynthesis. Proteins placed by automatic annotation (unreviewed entries).

Member: 2-oxoglutarate dioxygenase (ethylene-forming) (EC 1.13.12.19); 2-oxoglutarate/L-arginine monooxygenase/decarboxylase (succinate-forming) (EC 1.14.20.7). Genes: HS968_05660 (A0A7G5DS27)
  2-oxoglutarate + O2 + 2 H(+) = ethene + 3 CO2 + H2O [RHEA:31523]
  L-arginine + 2-oxoglutarate + O2 = guanidine + L-glutamate 5-semialdehyde + succinate + CO2 [RHEA:31535]
Other members. Genes: HS968_15450 (A0A7G5DI59), HS968_07925 (A0A7G5DTA3)
